Bacteriochlorophyll biosynthesis (light-independent) in Roseospira navarrensis

Class: Porphyrin-containing compound metabolism. Proteins placed by automatic annotation (unreviewed entries).

Member: ferredoxin:protochlorophyllide reductase (ATP-dependent) (EC 1.3.7.7). Genes: bchN (GHC57_00320, A0A7X1ZAM9), bchB (GHC57_00325, A0A7X1ZBG4), bchL (GHC57_00335, A0A7X2D1R2)
  chlorophyllide a + oxidized 2[4Fe-4S]-[ferredoxin] + 2 ADP + 2 phosphate = protochlorophyllide a + reduced 2[4Fe-4S]-[ferredoxin] + 2 ATP + 2 H2O [RHEA:28202]
